Organism: Streptomyces natalensis ATCC 27448. Proteins placed by automatic annotation (unreviewed entries).

Member: anhydro-N-acetylmuramic acid kinase (EC 2.7.1.170). Genes: anmK (SNA_19150, A0A0D7CJS5)
  1,6-anhydro-N-acetyl-beta-muramate + ATP + H2O = N-acetyl-D-muramate 6-phosphate + ADP + H(+) [RHEA:24952]

Pathway: 1,6-anhydro-N-acetylmuramate degradation (amino-sugar metabolism) in Streptomyces natalensis ATCC 27448.
